Pathway: Ubiquitin mediated proteolysis - Cyphomyrmex costatus
KEGG pathway ccoa04120
Organism: Cyphomyrmex costatus (Eukaryotes > Animals > Insects > Hymenoptera)
Derived from the reference map by orthology, which does not show that the pathway is active here.
Only part of this genome's gene assignments is listed here.
Class: Genetic Information Processing > Folding, sorting and degradation

Genes
  108782695: ubiquitin-conjugating enzyme E2 R [K02207; EC 2.3.2.23]
  RpL40 (108783028): ubiquitin-large subunit ribosomal protein L40e [K02927]
  RpS27A (108777347): ubiquitin-small subunit ribosomal protein S27Ae [K02977]
  SkpA (108782706): S-phase kinase-associated protein 1 [K03094]
  108781077: TNF receptor-associated factor 6 [K03175; EC 2.3.2.27]
  Uba1 (108777894): ubiquitin-activating enzyme E1 [K03178; EC 6.2.1.45]
  Cul1 (108780900): cullin 1 [K03347]
  shtd (108779584): anaphase-promoting complex subunit 1 [K03348]
  morula (108781035): anaphase-promoting complex subunit 2 [K03349]
  Cdc27 (108775133): anaphase-promoting complex subunit 3 [K03350]
  ida (108780344): anaphase-promoting complex subunit 5 [K03352]
  Cdc16 (108777738): anaphase-promoting complex subunit 6 [K03353]
  APC7 (108777977): anaphase-promoting complex subunit 7 [K03354]
  Cdc23 (108775003): anaphase-promoting complex subunit 8 [K03355]
  APC10 (108783367): anaphase-promoting complex subunit 10 [K03357]
  lmgA (108772135): anaphase-promoting complex subunit 11 [K03358]
  108782779: anaphase-promoting complex subunit 12 [K03359]
  slmb (108771825): F-box and WD-40 domain protein 1/11 [K03362]
  fzy (108778513): cell division cycle 20, cofactor of APC complex [K03363]
  Roc1a (108782662): E3 ubiquitin-protein ligase RBX1 [K03868; EC 2.3.2.32]
  Cul3 (108775097): cullin 3 [K03869]
  Cul2 (108774117): cullin 2 [K03870]
  108776469: von Hippel-Lindau disease tumor supressor [K03871]
  EloC (108783000): elongin-C [K03872]
  108778632: F-box and leucine-rich repeat protein 1 (S-phase kinase-associated protein 2) [K03875]
  108778377: E3 ubiquitin-protein ligase SIAH1 [K04506; EC 2.3.2.27]
  Ubc10 (108775099): ubiquitin-conjugating enzyme E2 L3 [K04552; EC 2.3.2.23]
  108779529: ubiquitin-conjugating enzyme E2 J2 [K04554; EC 2.3.2.23]
  Ubc7 (108777950): ubiquitin-conjugating enzyme E2 G2 [K04555; EC 2.3.2.23]
  park (108772824): parkin [K04556; EC 2.3.2.31]
  Ubc4 (108772919): ubiquitin-conjugating enzyme (huntingtin interacting protein 2) [K04649; EC 2.3.2.23]
  Smurf (108771422): E3 ubiquitin ligase SMURF1/2 [K04678; EC 2.3.2.26]
  Su(var)2-10 (108773091): E3 SUMO-protein ligase PIAS1 [K04706; EC 2.3.2.-]
  Cbl (108775514): E3 ubiquitin-protein ligase CBL [K04707; EC 2.3.2.27]
  Su(dx) (108774204): NEDD4-like E3 ubiquitin-protein ligase WWP1 [K05633; EC 2.3.2.26]
  vih (108772132): ubiquitin-conjugating enzyme E2 C [K06688; EC 2.3.2.23]
  eff (108783314): ubiquitin-conjugating enzyme E2 D [K06689; EC 2.3.2.23]
  RhoBTB (108777598): Rho-related BTB domain-containing protein 1/2 [K07868]
  STUB1 (108774030): STIP1 homology and U-box containing protein 1 [K09561; EC 2.3.2.27]
  108772312: E3 ubiquitin-protein ligase RFWD2 [K10143; EC 2.3.2.27]
  Rchy1 (108772803): RING finger and CHY zinc finger domain-containing protein 1 [K10144; EC 2.3.2.27]
  ago (108781639): F-box and WD-40 domain protein 7 [K10260]
  Keap1 (108779037): kelch-like protein 19 [K10456]
  abo (108772380): de-etiolated-1 [K10571]
  Ubc6 (108780389): ubiquitin-conjugating enzyme E2 A [K10573; EC 2.3.2.23]
  Ube2g1 (108780248): ubiquitin-conjugating enzyme E2 G1 [K10575; EC 2.3.2.23]
  UbcE2H (108778473): ubiquitin-conjugating enzyme E2 H [K10576; EC 2.3.2.23]
  108776802: ubiquitin-conjugating enzyme E2 J1 [K10578; EC 2.3.2.23]
  UbcE2M (108779204): ubiquitin-conjugating enzyme E2 M [K10579; EC 2.3.2.34]
  108777130: ubiquitin-conjugating enzyme E2 N [K10580; EC 2.3.2.23]
  108771489: ubiquitin-conjugating enzyme E2 O [K10581; EC 2.3.2.24]
  108782985: ubiquitin-conjugating enzyme E2 S [K10583; EC 2.3.2.23]
  Bruce (108775661): baculoviral IAP repeat-containing protein 6 (apollon) [K10586; EC 2.3.2.23]
  Ube3a (108779845): ubiquitin-protein ligase E3 A [K10587; EC 2.3.2.26]
  108775874: ubiquitin-protein ligase E3 B [K10588; EC 2.3.2.26]
  108777087: ubiquitin-protein ligase E3 C [K10589; EC 2.3.2.26]
  ctrip (108776994): E3 ubiquitin-protein ligase TRIP12 [K10590; EC 2.3.2.26]
  Nedd4 (108775037): E3 ubiquitin-protein ligase NEDD4 [K10591; EC 2.3.2.26]
  HUWE1 (108781357): E3 ubiquitin-protein ligase HUWE1 [K10592; EC 2.3.2.26]
  hyd (108776029): E3 ubiquitin-protein ligase EDD1 [K10593; EC 2.3.2.26]
  HERC2 (108773846): E3 ubiquitin-protein ligase HERC2 [K10595; EC 2.3.2.26]
  Ube4A (108777930): ubiquitin conjugation factor E4 A [K10596; EC 2.3.2.27]
  Ube4B (108781653): ubiquitin conjugation factor E4 B [K10597; EC 2.3.2.27]
  108782189: peptidyl-prolyl cis-trans isomerase-like 2 [K10598; EC 5.2.1.8]
  Prp19 (108780543): pre-mRNA-processing factor 19 [K10599; EC 2.3.2.27]
  108777603: U-box domain-containing protein 5 [K10600; EC 2.3.2.27]
  sip3 (108780268): E3 ubiquitin-protein ligase synoviolin [K10601; EC 2.3.2.27]
  Fancl (108773187): E3 ubiquitin-protein ligase FANCL [K10606; EC 2.3.2.27]
  108773090: tripartite motif-containing protein 37 [K10608; EC 2.3.2.27]
  Cul4 (108777638): cullin 4 [K10609]
  pic (108780589): DNA damage-binding protein 1 [K10610]
  Cul5 (108778861): cullin 5 [K10612]
  Aos1 (108779458): ubiquitin-like 1-activating enzyme E1 A [K10684; EC 6.2.1.45]
  Uba2 (108777098): ubiquitin-like 1-activating enzyme E1 B [K10685; EC 6.2.1.45]
  Uba3 (108780346): NEDD8-activating enzyme E1 [K10686; EC 6.2.1.64]
  108774785: ubiquitin-conjugating enzyme E2 W [K10688; EC 2.3.2.23, 2.3.2.25]
  108772317: anaphase-promoting complex subunit 13 [K12456]
  Diap2 (108782570): baculoviral IAP repeat-containing protein 2/3 [K16060]
  Ubc2 (108780261): ubiquitin-conjugating enzyme E2 E [K20217; EC 2.3.2.23]
  108774308: anaphase-promoting complex subunit 15 [K25228]
